Organism: Microbacterium proteolyticum. Proteins placed by automatic annotation (unreviewed entries).

Member: D-alanine--D-alanine ligase (EC 6.3.2.4). Genes: ddl (FHS07_002208, A0A7W5CIV5)
  2 D-alanine + ATP = D-alanyl-D-alanine + ADP + phosphate + H(+) [RHEA:11224]
Member: UDP-N-acetylmuramate dehydrogenase (EC 1.3.1.98). Genes: murB (FHS07_002905, A0A7W5CK88)
  UDP-N-acetyl-alpha-D-muramate + NADP(+) = UDP-N-acetyl-3-O-(1-carboxyvinyl)-alpha-D-glucosamine + NADPH + H(+) [RHEA:12248]
Member: glutamate racemase (EC 5.1.1.3). Genes: murI (FHS07_002278, A0A7W5CJ05)
  L-glutamate = D-glutamate [RHEA:12813]
Member: UDP-N-acetylmuramoyl-L-alanine--D-glutamate ligase (EC 6.3.2.9). Genes: murD (FHS07_000078, A0A7W5CGD9)
  UDP-N-acetyl-alpha-D-muramoyl-L-alanine + D-glutamate + ATP = UDP-N-acetyl-alpha-D-muramoyl-L-alanyl-D-glutamate + ADP + phosphate + H(+) [RHEA:16429]
Member: UDP-N-acetylglucosamine 1-carboxyvinyltransferase (EC 2.5.1.7). Genes: murA (FHS07_002211, A0A7W5GG54)
  phosphoenolpyruvate + UDP-N-acetyl-alpha-D-glucosamine = UDP-N-acetyl-3-O-(1-carboxyvinyl)-alpha-D-glucosamine + phosphate [RHEA:18681]
Member: UDP-N-acetylmuramate--L-alanine ligase (EC 6.3.2.8). Genes: murC (FHS07_000075, A0A7W5CEV8)
  UDP-N-acetyl-alpha-D-muramate + L-alanine + ATP = UDP-N-acetyl-alpha-D-muramoyl-L-alanine + ADP + phosphate + H(+) [RHEA:23372]
Member: UDP-N-acetylmuramoyl-tripeptide--D-alanyl-D-alanine ligase (EC 6.3.2.10). Genes: murF (FHS07_000080, A0A7W5CEU7)
  D-alanyl-D-alanine + UDP-N-acetyl-alpha-D-muramoyl-L-alanyl-gamma-D-glutamyl-meso-2,6-diaminopimelate + ATP = UDP-N-acetyl-alpha-D-muramoyl-L-alanyl-gamma-D-glutamyl-meso-2,6-diaminopimeloyl-D-alanyl-D-alanine + ADP + phosphate + H(+) [RHEA:28374]
Member: phospho-N-acetylmuramoyl-pentapeptide-transferase (EC 2.7.8.13). Genes: mraY (FHS07_000079, A0A7W5CET7)
  UDP-N-acetyl-alpha-D-muramoyl-L-alanyl-gamma-D-glutamyl-meso-2,6-diaminopimeloyl-D-alanyl-D-alanine + di-trans,octa-cis-undecaprenyl phosphate = di-trans,octa-cis-undecaprenyl diphospho-N-acetyl-alpha-D-muramoyl-L-alanyl-D-glutamyl-meso-2,6-diaminopimeloyl-D-alanyl-D-alanine + UMP [RHEA:28386]
Member: undecaprenyldiphospho-muramoylpentapeptide beta-N-acetylglucosaminyltransferase (EC 2.4.1.227). Genes: murG (FHS07_000076, A0A7W5CEU1)
  di-trans,octa-cis-undecaprenyl diphospho-N-acetyl-alpha-D-muramoyl-L-alanyl-D-glutamyl-meso-2,6-diaminopimeloyl-D-alanyl-D-alanine + UDP-N-acetyl-alpha-D-glucosamine = di-trans,octa-cis-undecaprenyl diphospho-[N-acetyl-alpha-D-glucosaminyl-(1->4)]-N-acetyl-alpha-D-muramoyl-L-alanyl-D-glutamyl-meso-2,6-diaminopimeloyl-D-alanyl-D-alanine + UDP + H(+) [RHEA:31227]
Other members. Genes: FHS07_000267 (A0A7W5CF96), FHS07_000535 (A0A7W5GEB9)

Pathway: peptidoglycan biosynthesis (cell wall biogenesis) in Microbacterium proteolyticum.
